A KEGG organism pathway
Organism: Taurulus bubalis (long-spined sea-scorpion)
Derived from the reference map by orthology, which does not show that the pathway is active here.
Only part of this genome's gene assignments is listed here.

Reactions
* 2-Polyprenyl-3-methyl-6-methoxy-1,4-benzoquinone => 2-Polyprenyl-3-methyl-5-hydroxy-6-methoxy-1,4-benzoquinone. 2-Polyprenyl-3-methyl-6-methoxy-1,4-benzoquinone + NADH + Oxygen <=> 2-Polyprenyl-3-methyl-5-hydroxy-6-methoxy-1,4-benzoquinone + NAD+ + H2O (R13408, EC 1.14.13.253). Catalysed by 3-demethoxyubiquinone 3-hydroxylase (NADH): coq7 (306738363).
* Vitamin K1 epoxide => Phylloquinone. Phylloquinone + Oxidized dithiothreitol + H2O <=> Vitamin K1 epoxide + Dithiothreitol (R03511, EC 1.17.4.4). Catalysed by vitamin-K-epoxide reductase (warfarin-sensitive): vkorc1 (306733184), vkorc1l1 (306733186).
* 2,3-Epoxymenaquinone => Menaquinone. 2,3-Epoxymenaquinone + Dithiothreitol <=> Menaquinone + Oxidized dithiothreitol + H2O (R09992, EC 1.17.4.4). Catalysed by vitamin-K-epoxide reductase (warfarin-sensitive): vkorc1, vkorc1l1.
* L-Tyrosine => 3-(4-Hydroxyphenyl)pyruvate. L-Tyrosine + 2-Oxoglutarate <=> 3-(4-Hydroxyphenyl)pyruvate + L-Glutamate (R00734, EC 2.6.1.5). Catalysed by tyrosine aminotransferase: tat (306741535).

Name of this pathway: Ubiquinone and other terpenoid-quinone biosynthesis - Taurulus bubalis (long-spined sea-scorpion)
KEGG pathway tbu00130
Class: Metabolism > Metabolism of cofactors and vitamins
